A KEGG organism pathway
Organism: Yoonia vestfoldensis (Prokaryotes > Bacteria > Alphaproteobacteria > Yoonia)
The steps and any description are KEGG's general ones. This genome's genes are matched to them by orthology.

Reactions:
UDP-glucose => UDP-glucuronate. UDP-glucose + H2O + 2 NAD+ <=> UDP-glucuronate + 2 NADH + 2 H+ (R00286, EC 1.1.1.22). Catalysed by UDPglucose 6-dehydrogenase: rkpK (LOKVESSMR4R_03399).
L-Gulonate <=> L-Gulono-1,4-lactone. L-Gulono-1,4-lactone + H2O <=> L-Gulonate (R02933, EC 3.1.1.17). Catalysed by gluconolactonase: gnl (LOKVESSMR4R_01072).
D-Glucuronolactone <=> D-Glucarate. D-Glucuronolactone + NAD+ + 2 H2O <=> D-Glucarate + NADH + H+ (R02957, EC 1.2.1.3). Catalysed by aldehyde dehydrogenase (NAD+): aldA (LOKVESSMR4R_00351), puuC (LOKVESSMR4R_03658), ald (LOKVESSMR4R_03772).
2,5-Dioxopentanoate <=> 2-Oxoglutarate. 2,5-Dioxopentanoate + NADP+ + H2O <=> 2-Oxoglutarate + NADPH + H+ (R00264, EC 1.2.1.26, 1.2.1.3). Catalysed by aldehyde dehydrogenase (NAD+): aldA, puuC, ald; 2,5-dioxopentanoate dehydrogenase: astD (LOKVESSMR4R_03076).
2-Dehydro-3-deoxy-L-arabinonate <=> 2,5-Dioxopentanoate. 2-Dehydro-3-deoxy-L-arabinonate <=> 2,5-Dioxopentanoate + H2O (R02278, EC 4.2.1.43). Catalysed by 2-keto-3-deoxy-L-arabinonate dehydratase: araD (LOKVESSMR4R_03077).
D-Galacturonate => D-Galactaro-1,5-lactone. D-Galacturonate + NAD+ <=> D-Galactaro-1,5-lactone + NADH + H+ (R10841, EC 1.1.1.203). Catalysed by uronate dehydrogenase: udh (LOKVESSMR4R_00448).
L-Arabinonate <=> 2-Dehydro-3-deoxy-L-arabinonate. L-Arabinonate <=> 2-Dehydro-3-deoxy-L-arabinonate + H2O (R02522, EC 4.2.1.25). Catalysed by L-arabonate dehydrase: araC (LOKVESSMR4R_03348).

Name of this pathway: Ascorbate and aldarate metabolism - Yoonia vestfoldensis
KEGG pathway lvs00053
Class: Metabolism > Carbohydrate metabolism
